# Protein homeostasis > ubiquitin-proteasome system > 26S proteasome > 20S core particle > alpha-type components > component alpha type-4

Organism: Daucus carota
Source: MapMan bin assignment (PLAZA 5.0)

Genes assigned to this bin (3):
- DCAR_000691
- DCAR_011600
- DCAR_016639

Identifier: 19.2.5.1.1.4
Parent bin: Protein homeostasis > ubiquitin-proteasome system > 26S proteasome > 20S core particle > alpha-type components
